Entner-Doudoroff pathway II (non-phosphorylative) in Minicystis rosea
Subsystem of Minicystis-rosea (paromita98/RECONSTRUCTION-OF-GENOME-SCALE-METABOLIC-MODEL), a genome-scale metabolic model of Minicystis rosea. It holds 18 reactions and 2 genes.

reaction | equation | compartment | EC | gene rule | PMID
2-phospho-D-glycerate hydro-lyase (phosphoenolpyruvate-forming) | 2-Phospho-D-glycerate <=> H2O + Phosphoenolpyruvate | cytosol | 4.2.1.11 | NZ_CP016211_1_12162147_12163412 | -
ATP:pyruvate 2-O-phosphotransferase | H+ + ADP + Phosphoenolpyruvate => Pyruvate + ATP | cytosol | 2.7.1.40 | NZ_CP016211_1_15496382_15497797 | -
pyruvate ferredoxin oxidoreductase | CO2 + H+ + Acetyl-CoA + 2 Reducedferredoxin <=> Pyruvate + CoA + 2 Oxidizedferredoxin | cytosol | 1.2.7.1, 1.2.7.2 | - | -
PDH2 | Pyruvate + 2 H+ + CoA + FMN => CO2 + Acetyl-CoA + FMNH2 | cytosol | 1.2.7.1, 1.2.7.2 | - | -
2-oxobutanoate:ferredoxin 2-oxidoreductase (CoA-propionylating) | CoA + 2-Oxobutyrate + 2 Oxidizedferredoxin => CO2 + H+ + Propionyl-CoA + 2 Reducedferredoxin | cytosol | 1.2.7.1, 1.2.7.2 | - | -
GTP:pyruvate 2-O-phosphotransferase | H+ + Phosphoenolpyruvate + GDP => Pyruvate + GTP | cytosol | 2.7.1.40 | NZ_CP016211_1_15496382_15497797 | -
CTP:pyruvate 2-O-phosphotransferase | H+ + Phosphoenolpyruvate + CDP => Pyruvate + CTP | cytosol | 2.7.1.40 | NZ_CP016211_1_15496382_15497797 | -
UTP:pyruvate 2-O-phosphotransferase | H+ + UDP + Phosphoenolpyruvate => Pyruvate + UTP | cytosol | 2.7.1.40 | NZ_CP016211_1_15496382_15497797 | -
ITP:pyruvate 2-O-phosphotransferase | H+ + Phosphoenolpyruvate + IDP => Pyruvate + ITP | cytosol | 2.7.1.40 | NZ_CP016211_1_15496382_15497797 | -
dATP:pyruvate 2-O-phosphotransferase | H+ + Phosphoenolpyruvate + dADP => Pyruvate + dATP | cytosol | 2.7.1.40 | NZ_CP016211_1_15496382_15497797 | -
dGTP:pyruvate 2-O-phosphotransferase | H+ + Phosphoenolpyruvate + dGDP => Pyruvate + dGTP | cytosol | 2.7.1.40 | NZ_CP016211_1_15496382_15497797 | -
NTP:pyruvate O2-phosphotransferase | H+ + Phosphoenolpyruvate + NDP => Pyruvate + NTP | cytosol | 2.7.1.40 | NZ_CP016211_1_15496382_15497797 | -
D-Glucono-1,5-lactone lactonohydrolase | H2O + Gluconolactone => H+ + GLCN | cytosol | 3.1.1.17 | - | -
L-Arabinono-1,5-lactone lactonohydrolase | H2O + L-Arabinono-1,5-lactone => H+ + L-Arabinonate | cytosol | 3.1.1.17 | - | -
L-Gulono-1,4-lactone lactonohydrolase | H2O + L-Gulonolactone <=> H+ + Gulonate | cytosol | 3.1.1.17 | - | -
epsilon-Caprolactone lactonohydrolase | H2O + 2-Oxepanone => H+ + 6-Hydroxyhexanoate | cytosol | 3.1.1.17 | - | -
3-Phospho-D-erythronate hydro-lyase | 3-Phospho-D-erythronate <=> H2O + Phosphoenol-4-deoxy-3-tetrulosonate | cytosol | 4.2.1.11 | NZ_CP016211_1_12162147_12163412 | -
L-Dehydroascorbate lactonohydrolase | H2O + Dehydroascorbate => 2,3-Dioxo-L-gulonate | cytosol | 3.1.1.17 | - | -

Genes: NZ_CP016211_1_15496382_15497797, NZ_CP016211_1_12162147_12163412